# Arabinogalactan biosynthesis - Mycobacterium - Thermochromatium tepidum
KEGG pathway ttp00572
Organism: Thermochromatium tepidum (Prokaryotes > Bacteria > other Gammaproteobacteria > Thermochromatium)
Genes are placed on KEGG's reference pathway by orthology. The organism may not use every step.
Class: Metabolism > Glycan biosynthesis and metabolism

Just like lipoarabinomannan (map00571), arabinogalactan (AG) is a major heteropolysaccharide found on the mycobacterium cell wall. AG consists of a linear galactan chain of galactofuranosyl (Galf) residues covalently connected to peptidoglycan (PG), with branches of three similar arabinan chains comprising arabinofuranosyl (Araf) residues. The non-reducing ends of arabinans are often covalently attached to the long fatty acids of mycolic acids. Thus, the covalently linked network of PG and mycolylated AG, termed the mycolyl-arabinogalactan-peptidoglycan (mAGP) complex, forms an exceptionally robust cell wall and provides a permeability barrier to antibiotics.

## Reactions
* GlcNAc-pyrophosphoryldecaprenol + dTDP-L-rhamnose => Rhamnosyl-N-acetyl-glucosaminyl-decaprenyl diphosphate. dTDP-L-rhamnose + GlcNAc-pyrophosphoryldecaprenol <=> dTDP + Rhamnosyl-N-acetyl-glucosaminyl-decaprenyl diphosphate (R12077, EC 2.4.1.289). Catalysed by N-acetylglucosaminyl-diphospho-decaprenol L-rhamnosyltransferase: E6P07_01365.
